Alanine, aspartate and glutamate metabolism in Takifugu rubripes
Subsystem of Path2Models BMID000000141467, a genome-scale metabolic model of Takifugu rubripes. It holds 35 reactions and 34 genes.
The model assigns no subsystems; reactions are grouped by the KEGG pathway of their KEGG reaction, so a group may be only a fragment of its pathway. Arrows are two-way because the pipeline did not curate directions.

- H2O + L-glutamine zwitterion + 5-phosphoribosyl diphosphate <=> diphosphate(3-) + 5-phosphonato-D-ribosylaminium(1-) + L-glutamate in the intracellular. 5-phosphoribosylamine:diphosphate phospho-alpha-D-ribosyltransferase (glutamate-amidating) (EC 2.4.2.14), encoded by ppat.
- H2O + 2 ATP + L-glutamine zwitterion + bicarbonate <=> 2 H(+) + carbamoyl phosphate(2-) + 2 ADP + L-glutamate + phosphate in the intracellular. hydrogen-carbonate:L-glutamine amido-ligase (ADP-forming, carbamate-phosphorylating) (EC 6.3.5.5), encoded by cad.
- H(+) + N-carbamoyl-L-aspartate(2-) + phosphate <=> carbamoyl phosphate(2-) + L-aspartate(1-) in the intracellular. carbamoyl-phosphate:L-aspartate carbamoyltransferase (EC 2.1.3.2), encoded by cad.
- H(+) + IMP(2-) + L-aspartate(1-) + GTP <=> 2 H(+) + GDP(2-) + N(6)-(1,2-dicarboxylatoethyl)-AMP(4-) + phosphate in the intracellular. IMP:L-aspartate ligase (GDP-forming) (EC 6.3.4.4), encoded by adss1 or adss2l or adss2.
- AMP + fumarate(2-) <=> N(6)-(1,2-dicarboxylatoethyl)-AMP(4-) in the intracellular. N6-(1,2-dicarboxyethyl)AMP AMP-lyase (fumarate-forming) (EC 4.3.2.2), encoded by adsl.
- H2O + N-acetyl-L-aspartate(2-) <=> acetate + L-aspartate(1-) in the intracellular. N-Acetyl-L-aspartate amidohydrolase (EC 3.5.1.15), encoded by LOC101061157 or aspa.
- H2O + ATP + L-glutamine zwitterion + L-aspartate(1-) <=> H(+) + diphosphate(3-) + AMP + L-asparagine zwitterion + L-glutamate in the intracellular. L-aspartate:L-glutamine amido-ligase (AMP-forming) (EC 6.3.5.4), encoded by asns.
- H(+) + diphosphate(3-) + AMP + L-asparagine zwitterion <=> NH4(+) + ATP + L-aspartate(1-) in the intracellular. L-aspartate:ammonia ligase (AMP-forming) (EC 6.3.1.1, 6.3.5.4), encoded by asns.
- H2O + dioxygen + L-aspartate(1-) <=> NH4(+) + hydrogen peroxide + oxaloacetate in the intracellular. L-Aspartic acid:oxygen oxidoreductase (deaminating) (EC 1.4.3.15, 1.4.3.16, 1.4.3.2), encoded by LOC101072153.
- H2O + 2-oxosuccinamate <=> NH4(+) + oxaloacetate in the intracellular. 2-oxosuccinamate amidohydrolase (EC 3.5.1.-, 3.5.1.3), encoded by nit2.
- H2O + dioxygen + D-aspartate(1-) <=> NH4(+) + hydrogen peroxide + oxaloacetate in the intracellular. D-Aspartate:oxygen oxidoreductase (deaminating) (EC 1.4.3.1, 1.4.3.15), encoded by ddo.
- H2O + NAD(+) + L-glutamate <=> H(+) + NADH(2-) + NH4(+) + 2-oxoglutarate in the intracellular. L-glutamate:NAD+ oxidoreductase (deaminating) (EC 1.4.1.2, 1.4.1.3, 1.4.1.4), encoded by nfkb2 or glud1b.
- oxaloacetate + L-glutamate <=> 2-oxoglutarate + L-aspartate(1-) in the intracellular. L-Aspartate:2-oxoglutarate aminotransferase (EC 2.6.1.1), encoded by LOC101061054 or got1 or LOC101072642 or gpt or LOC101079940.
- pyruvate + L-glutamate <=> 2-oxoglutarate + L-alanine zwitterion in the intracellular. L-Alanine:2-oxoglutarate aminotransferase (EC 2.6.1.2), encoded by gpt or LOC101079940 or agxtb or agxt2 or LOC101061054 or got1 or LOC101072642.
- H2O + NADP(+) + L-glutamate <=> H(+) + NH4(+) + 2-oxoglutarate + NADPH in the intracellular. L-Glutamate:NADP+ oxidoreductase (deaminating) (EC 1.4.1.13, 1.4.1.2, 1.4.1.3, 1.4.1.4), encoded by nfkb2 or glud1b.
- 4-oxobutanoate + L-glutamate <=> 4-aminobutanoate + 2-oxoglutarate in the intracellular. 4-aminobutanoate:2-oxoglutarate aminotransferase (EC 2.6.1.19), encoded by abat.
- H(+) + L-glutamate <=> CO(2) + 4-aminobutanoate in the intracellular. L-glutamate 1-carboxy-lyase (4-aminobutanoate-forming) (EC 4.1.1.15, 4.1.1.19), encoded by gad3 or LOC101068127 or gad2.
- 4-oxobutanoate + L-alanine zwitterion <=> 4-aminobutanoate + pyruvate in the intracellular. 4-aminobutyrate transaminase (pyruvate dependent) (EC 2.6.1.-, 2.6.1.96), encoded by abat.
- pyruvate + glycine <=> L-alanine zwitterion + glyoxylate in the intracellular. L-Alanine:glyoxylate aminotransferase (EC 2.6.1.44), encoded by agxtb or agxt2 or gpt or LOC101079940.
- H2O + L-alanine zwitterion + NAD(+) <=> H(+) + NADH(2-) + NH4(+) + pyruvate in the intracellular. L-Alanine:NAD+ oxidoreductase (deaminating) (EC 1.4.1.1), encoded by agxtb or agxt2 or gpt or LOC101079940.
- 2 H(+) + NADH(2-) + succinate(2-) <=> 4-oxobutanoate + H2O + NAD(+) in the intracellular. Succinate-semialdehyde:NAD+ oxidoreductase (EC 1.2.1.16, 1.2.1.24), encoded by aldh5a1.
- 2 H2O + (S)-1-pyrroline-5-carboxylate + NAD(+) <=> H(+) + NADH(2-) + L-glutamate in the intracellular. (S)-1-pyrroline-5-carboxylate:NAD+ oxidoreductase (EC 1.5.1.-, 1.5.1.12), encoded by aldh4a1 or aldh4a1.
- H(+) + L-glutamine zwitterion + ADP + phosphate <=> NH4(+) + ATP + L-glutamate in the intracellular. L-Glutamate:ammonia ligase (ADP-forming) (EC 6.3.1.2), encoded by LOC101071091 or glsa.
- H2O + L-glutamine zwitterion <=> NH4(+) + L-glutamate in the intracellular. L-Glutamine amidohydrolase (EC 1.4.1.13, 1.4.7.1, 3.5.1.2, 3.5.1.38, 4.3.3.6, 6.3.5.4, 6.3.5.5), encoded by glsa or LOC101071091.
- 2 H2O + (S)-1-pyrroline-5-carboxylate + NADP(+) <=> H(+) + NADPH + L-glutamate in the intracellular. (S)-1-pyrroline-5-carboxylate:NADP+ oxidoreductase (EC 1.5.1.12), encoded by aldh4a1 or aldh4a1.
- L-glutamine zwitterion + beta-D-fructofuranose 6-phosphate(2-) <=> 2-ammonio-2-deoxy-D-glucopyranose 6-phosphate(1-) + L-glutamate in the intracellular. L-glutamine:D-fructose-6-phosphate isomerase (deaminating) (EC 2.6.1.16), encoded by gfpt1 or gnpda1.
- H(+) + NADH(2-) + 2-oxoglutarate + L-glutamine zwitterion <=> NAD(+) + 2 L-glutamate in the intracellular. L-glutamate:NAD+ oxidoreductase (transaminating) (EC 1.4.1.14), encoded by nfkb2 or glud1b.
- H(+) + 2-oxoglutarate + L-glutamine zwitterion + NADPH <=> NADP(+) + 2 L-glutamate in the intracellular. L-Glutamate:NADP+ oxidoreductase (transaminating) (EC 1.4.1.13), encoded by nfkb2 or glud1b.
- 2 H(+) + succinate(2-) + NADPH <=> 4-oxobutanoate + H2O + NADP(+) in the intracellular. Succinate-semialdehyde:NADP+ oxidoreductase (EC 1.2.1.16, 1.2.1.79), encoded by aldh5a1.
- 3 H(+) + carbamoyl phosphate(2-) + 2 ADP + phosphate <=> CO(2) + NH4(+) + H2O + 2 ATP in the intracellular. Carbon-dioxide:ammonia ligase (ADP-forming,carbamate-phosphorylating) (EC 6.3.4.16), encoded by cps1.
- H2O + 2-oxoglutaramate <=> NH4(+) + 2-oxoglutarate in the intracellular. 2-oxoglutaramate amidohydrolase (EC 3.5.1.-, 3.5.1.111, 3.5.1.3, 3.5.1.36), encoded by nit2.
- NH4(+) + L-aspartate(1-) <=> L-asparagine zwitterion + H2O in the intracellular. L-Asparagine amidohydrolase (EC 3.5.1.1, 3.5.1.38, 3.5.5.4), encoded by asns.
- pyruvate + L-aspartate(1-) <=> L-alanine zwitterion + oxaloacetate in the intracellular. L-alanine:oxaloacetate aminotransferase (EC 2.6.1.12), encoded by agxtb or agxt2 or gpt or LOC101079940.
- H(+) + diphosphate(3-) + AMP + (N(omega)-L-arginino)succinate(1-) <=> L-citrulline zwitterion + ATP + L-aspartate(1-) in the intracellular. L-Citrulline:L-aspartate ligase (AMP-forming) (EC 6.3.4.5), encoded by ass1.
- L-argininium(1+) + fumarate(2-) <=> (N(omega)-L-arginino)succinate(1-) in the intracellular. 2-(Nomega-L-arginino)succinate arginine-lyase (fumarate-forming) (EC 4.3.2.1), encoded by asl.

Genes: ppat, adsl, adss1, adss2l, adss2, cad, LOC101061157, aspa, nit2, asns, LOC101072153, LOC101061054, got1, LOC101072642, gpt, LOC101079940, ddo, ass1, asl, agxtb, agxt2, aldh5a1, nfkb2, glud1b, abat, gad3, LOC101068127, gad2, LOC101071091, glsa, cps1, aldh4a1, gfpt1, gnpda1